A KEGG organism pathway
Organism: Corynebacterium ammoniagenes (Prokaryotes > Bacteria > Actinomycetota > Corynebacterium)
Projected from a reference pathway through KEGG orthologs, so not all of it need apply to this organism.

[Reaction sequence 1 (genes listed for only part of it)]
(1) Acetyl-CoA + Oxaloacetate <=> Citrate. Citrate + CoA <=> Acetyl-CoA + H2O + Oxaloacetate (R00351, EC 2.3.3.1, 2.3.3.5). Catalysed by citrate synthase: CAMM_09615; 2-methylcitrate synthase: CAMM_03190.
(2) Citrate <=> cis-Aconitate. Citrate <=> cis-Aconitate + H2O (R01325, EC 4.2.1.3). Catalysed by aconitate hydratase: CAMM_03890, acnA (CAMM_06860).
(3) cis-Aconitate <=> Isocitrate. Isocitrate <=> cis-Aconitate + H2O (R01900, EC 4.2.1.3). Catalysed by aconitate hydratase: CAMM_03890, acnA.
(4) Isocitrate => Glyoxylate. Reaction R00479. No gene is listed for this step.
(5) Acetyl-CoA + Glyoxylate => (S)-Malate. Reaction R00472 or R00473 then R10612. No gene is listed for this step.
(6) (S)-Malate <=> Oxaloacetate. (S)-Malate + NAD+ <=> Oxaloacetate + NADH + H+ (R00342, EC 1.1.1.37). Catalysed by malate dehydrogenase: CAMM_10195.

[Further reactions]
  Acetyl-CoA => Acetoacetyl-CoA. 2 Acetyl-CoA <=> CoA + Acetoacetyl-CoA (R00238, EC 2.3.1.9). Catalysed by acetyl-CoA C-acetyltransferase: CAMM_03815, CAMM_12470.
  Propanoyl-CoA => (S)-Methylmalonyl-CoA. ATP + Propanoyl-CoA + HCO3- <=> ADP + Orthophosphate + (S)-Methylmalonyl-CoA (R01859, EC 6.4.1.3). Catalysed by acetyl-CoA/propionyl-CoA/long-chain acyl-CoA carboxylase, biotin carboxylase, biotin carboxyl carrier protein: CAMM_03205, CAMM_11950; propionyl-CoA/long-chain acyl-CoA carboxylase carboxyl transferase subunit: CAMM_03270, CAMM_03275; acyl-CoA carboxylase epsilon subunit: CAMM_03265.
  Hydrogen peroxide => Oxygen. 2 Hydrogen peroxide <=> Oxygen + 2 H2O (R00009, EC 1.11.1.6). Catalysed by catalase: CAMM_01410.
  Glycine => L-Serine. 5,10-Methylenetetrahydrofolate + Glycine + H2O <=> Tetrahydrofolate + L-Serine (R00945, EC 2.1.2.1). Catalysed by glycine hydroxymethyltransferase: CAMM_08970.
  Glycine => Ammonia. Glycine + Tetrahydrofolate + NAD+ <=> 5,10-Methylenetetrahydrofolate + Ammonia + CO2 + NADH + H+ (R01221, EC 1.4.1.27). Catalysed by glycine cleavage system P protein (glycine dehydrogenase): CAMM_04845; dihydrolipoyl dehydrogenase: CAMM_01825; glycine cleavage system T protein (aminomethyltransferase): CAMM_04840; glycine cleavage system H protein: CAMM_04825.
  Formate <=> CO2. Formate + NAD+ <=> H+ + CO2 + NADH (R00519, EC 1.17.1.9). Catalysed by formate dehydrogenase major subunit: CAMM_08635, CAMM_08640; formate dehydrogenase iron-sulfur subunit: CAMM_08630.
  2-Oxoglutarate + Glyoxylate => 2-Hydroxy-3-oxoadipate. 2-Hydroxy-3-oxoadipate + CO2 <=> 2-Oxoglutarate + Glyoxylate (R00474, EC 2.2.1.5). Catalysed by multifunctional 2-oxoglutarate metabolism enzyme: kgd (CAMM_08440).
  Glycolaldehyde <=> Glycolate. Glycolaldehyde + NAD+ + H2O <=> Glycolate + NADH + H+ (R01333, EC 1.2.1.21). Catalysed by lactaldehyde dehydrogenase / glycolaldehyde dehydrogenase: CAMM_07775.
  L-Glutamate => L-Glutamine. ATP + L-Glutamate + Ammonia <=> ADP + Orthophosphate + L-Glutamine (R00253, EC 6.3.1.2). Catalysed by glutamine synthetase: CAMM_04430, CAMM_04735, CAMM_04795.
  D-Glycerate => 2-Phospho-D-glycerate. D-Glycerate + ATP <=> 2-Phospho-D-glycerate + ADP (R08572, EC 2.7.1.165). Catalysed by glycerate 2-kinase: CAMM_00865, CAMM_05350, CAMM_06885.
  Acetate => Acetyl-CoA. ATP + Acetate + CoA <=> AMP + Diphosphate + Acetyl-CoA (R00235, EC 6.2.1.1). Catalysed by acetyl-CoA synthetase: CAMM_03835.
  4-Hydroxy-2-oxoglutarate <=> Pyruvate + Glyoxylate (R00470, EC 4.1.3.42). Catalysed by 2-dehydro-3-deoxyphosphogluconate aldolase / (4S)-4-hydroxy-2-oxoglutarate aldolase: CAMM_03790.
  meso-Tartaric acid <=> 2-Hydroxy-3-oxosuccinate. meso-Tartaric acid + NAD+ <=> 2-Hydroxy-3-oxosuccinate + NADH + H+ (R02545, EC 1.1.1.93). Catalysed by tartrate dehydrogenase/decarboxylase / D-malate dehydrogenase: CAMM_00860.
  (R,R)-Tartaric acid <=> 2-Hydroxy-3-oxosuccinate. (R,R)-Tartaric acid + NAD+ <=> 2-Hydroxy-3-oxosuccinate + NADH + H+ (R06180, EC 1.1.1.93). Catalysed by tartrate dehydrogenase/decarboxylase / D-malate dehydrogenase: CAMM_00860.

[Compounds on the reference map, across all species]
Oxygen; CO2; Ammonia; Pyruvate; Acetyl-CoA; L-Glutamate; 2-Oxoglutarate; Hydrogen peroxide; Acetate; Oxaloacetate; Glycine; Succinate; Glyoxylate; Formate; L-Glutamine; L-Serine; Succinyl-CoA; Propanoyl-CoA; Glycerone phosphate; Butanoyl-CoA; (S)-Malate; Citrate; Glycolate; Hydroxypyruvate; 3-Phospho-D-glycerate; Oxalate; D-Glycerate; Glycolaldehyde; Isocitrate; Oxalyl-CoA; Acetoacetyl-CoA; cis-Aconitate; meso-Tartaric acid; 2-Phospho-D-glycerate; (S)-Methylmalonyl-CoA; Formyl-CoA; Crotonoyl-CoA; Pentanoyl-CoA; (R,R)-Tartaric acid; Dihydroxyfumarate; 2-Phosphoglycolate; 4-Hydroxy-2-oxoglutarate; 2-Hydroxy-3-oxopropanoate; D-Ribulose 1,5-bisphosphate; (R)-Methylmalonyl-CoA; Ethylene glycol; Mesaconate; 3-Ethylmalate; 3-Oxalomalate; 3-Propylmalate; Formyl phosphate; 2-Hydroxy-3-oxoadipate; 2-Hydroxy-3-oxosuccinate; trans-2,3-Epoxysuccinate; (R)-3-Hydroxybutanoyl-CoA; L-threo-3-Methylaspartate; L-Malyl-CoA; L-erythro-3-Methylmalyl-CoA; 2-Methylfumaryl-CoA; N-Formylderivatives; (2S)-Ethylmalonyl-CoA; (2S)-Methylsuccinyl-CoA; (2R)-Ethylmalonyl-CoA; D-Ribulose 1-phosphate

The pathway described above: Glyoxylate and dicarboxylate metabolism - Corynebacterium ammoniagenes
KEGG pathway camg00630
Class: Metabolism > Carbohydrate metabolism

[Modules complete in this genome]
  Glycine cleavage system (M00621)

[Related pathways]
  Glycolysis / Gluconeogenesis; Citrate cycle (TCA cycle); Pentose phosphate pathway; Ascorbate and aldarate metabolism; Fatty acid degradation; Purine metabolism; Alanine, aspartate and glutamate metabolism; Glycine, serine and threonine metabolism; Pyruvate metabolism; Carbon fixation by Calvin cycle; Vitamin B6 metabolism; Nitrogen metabolism
